A KEGG organism pathway
Organism: Bermanella marisrubri (Prokaryotes > Bacteria > other Gammaproteobacteria > Bermanella)
Projected from a reference pathway through KEGG orthologs, so not all of it need apply to this organism.
Only part of this genome's gene assignments is listed here.

[Reaction sequence 1]
1. 5-Phospho-alpha-D-ribose 1-diphosphate + L-Glutamine => 5-Phosphoribosylamine. 5-Phosphoribosylamine + Diphosphate + L-Glutamate <=> L-Glutamine + 5-Phospho-alpha-D-ribose 1-diphosphate + H2O (R01072, EC 2.4.2.14). Catalysed by amidophosphoribosyltransferase: purF (HF888_08885).
2. 5-Phosphoribosylamine => 5'-Phosphoribosylglycinamide. ATP + 5-Phosphoribosylamine + Glycine <=> ADP + Orthophosphate + 5'-Phosphoribosylglycinamide (R04144, EC 6.3.4.13). Catalysed by phosphoribosylamine---glycine ligase: purD (HF888_02620).
3. 5'-Phosphoribosylglycinamide => 5'-Phosphoribosyl-N-formylglycinamide. 10-Formyltetrahydrofolate + 5'-Phosphoribosylglycinamide <=> Tetrahydrofolate + 5'-Phosphoribosyl-N-formylglycinamide (R04325, EC 2.1.2.2). Catalysed by phosphoribosylglycinamide formyltransferase 1: purN (HF888_08625). Alternatively: Formate + ATP + 5'-Phosphoribosylglycinamide <=> ADP + Orthophosphate + 5'-Phosphoribosyl-N-formylglycinamide (R06974, EC 6.3.1.21). Catalysed by phosphoribosylglycinamide formyltransferase 2: purT (HF888_12460).
4. 5'-Phosphoribosyl-N-formylglycinamide => 2-(Formamido)-N1-(5'-phosphoribosyl)acetamidine. ATP + 5'-Phosphoribosyl-N-formylglycinamide + L-Glutamine + H2O <=> ADP + Orthophosphate + 2-(Formamido)-N1-(5'-phosphoribosyl)acetamidine + L-Glutamate (R04463, EC 6.3.5.3). Catalysed by phosphoribosylformylglycinamidine synthase: purL (HF888_13160).
5. 2-(Formamido)-N1-(5'-phosphoribosyl)acetamidine => Aminoimidazole ribotide. ATP + 2-(Formamido)-N1-(5'-phosphoribosyl)acetamidine <=> ADP + Orthophosphate + Aminoimidazole ribotide (R04208, EC 6.3.3.1). Catalysed by phosphoribosylformylglycinamidine cyclo-ligase: purM (HF888_08620).
6. Aminoimidazole ribotide => 5-Carboxyamino-1-(5-phospho-D-ribosyl)imidazole. ATP + Aminoimidazole ribotide + HCO3- <=> ADP + Orthophosphate + 5-Carboxyamino-1-(5-phospho-D-ribosyl)imidazole (R07404, EC 6.3.4.18). Catalysed by 5-(carboxyamino)imidazole ribonucleotide synthase: HF888_08295.
7. 5-Carboxyamino-1-(5-phospho-D-ribosyl)imidazole <=> 1-(5-Phospho-D-ribosyl)-5-amino-4-imidazolecarboxylate (R07405, EC 5.4.99.18). Catalysed by 5-(carboxyamino)imidazole ribonucleotide mutase: purE (HF888_08290).
8. 1-(5-Phospho-D-ribosyl)-5-amino-4-imidazolecarboxylate <=> 1-(5'-Phosphoribosyl)-5-amino-4-(N-succinocarboxamide)-imidazole. ATP + 1-(5-Phospho-D-ribosyl)-5-amino-4-imidazolecarboxylate + L-Aspartate <=> ADP + Orthophosphate + 1-(5'-Phosphoribosyl)-5-amino-4-(N-succinocarboxamide)-imidazole (R04591, EC 6.3.2.6). Catalysed by phosphoribosylaminoimidazole-succinocarboxamide synthase: HF888_12530.
9. 1-(5'-Phosphoribosyl)-5-amino-4-(N-succinocarboxamide)-imidazole <=> 1-(5'-Phosphoribosyl)-5-amino-4-imidazolecarboxamide. 1-(5'-Phosphoribosyl)-5-amino-4-(N-succinocarboxamide)-imidazole <=> Fumarate + 1-(5'-Phosphoribosyl)-5-amino-4-imidazolecarboxamide (R04559, EC 4.3.2.2). Catalysed by adenylosuccinate lyase: purB (HF888_07830).
10. 1-(5'-Phosphoribosyl)-5-amino-4-imidazolecarboxamide => 1-(5'-Phosphoribosyl)-5-formamido-4-imidazolecarboxamide. 10-Formyltetrahydrofolate + 1-(5'-Phosphoribosyl)-5-amino-4-imidazolecarboxamide <=> Tetrahydrofolate + 1-(5'-Phosphoribosyl)-5-formamido-4-imidazolecarboxamide (R04560, EC 2.1.2.3). Catalysed by phosphoribosylaminoimidazolecarboxamide formyltransferase / IMP cyclohydrolase: purH (HF888_02625).
11. 1-(5'-Phosphoribosyl)-5-formamido-4-imidazolecarboxamide <=> IMP. IMP + H2O <=> 1-(5'-Phosphoribosyl)-5-formamido-4-imidazolecarboxamide (R01127, EC 3.5.4.10). Catalysed by phosphoribosylaminoimidazolecarboxamide formyltransferase / IMP cyclohydrolase: purH.

[Reaction sequence 2 (genes listed for only part of it)]
1. AMP => IMP. Reaction R00181.
2. IMP => Inosine. IMP + H2O <=> Inosine + Orthophosphate (R01126, EC 3.1.3.5, 3.1.3.-). Catalysed by 5'/3'-nucleotidase: HF888_02185, surE (HF888_04450); GMP/IMP 5'-nucleotidase: yrfG (HF888_01390).
3. From the substrate of step 1: AMP => Adenosine. AMP + H2O <=> Adenosine + Orthophosphate (R00183, EC 3.1.3.5). Catalysed by 5'/3'-nucleotidase: HF888_02185, surE.
4. Adenosine => Inosine. Adenosine + H2O <=> Inosine + Ammonia (R01560, EC 3.5.4.4). Catalysed by purine-nucleoside/S-methyl-5'-thioadenosine phosphorylase / adenosine deaminase: pgeF (HF888_12425).
5. Inosine <=> Hypoxanthine. Inosine + Orthophosphate <=> Hypoxanthine + alpha-D-Ribose 1-phosphate (R01863, EC 2.4.2.1). Catalysed by purine-nucleoside/S-methyl-5'-thioadenosine phosphorylase / adenosine deaminase: pgeF; purine/pyrimidine-nucleoside phosphorylase: HF888_05460.
6. Hypoxanthine => Xanthine. Hypoxanthine + NAD+ + H2O <=> Xanthine + NADH + H+ (R01768, EC 1.17.1.4). Catalysed by xanthine dehydrogenase small subunit: xdhA (HF888_05355); xanthine dehydrogenase large subunit: xdhB (HF888_05360).
7. Xanthine => Urate. Xanthine + NAD+ + H2O <=> Urate + NADH + H+ (R02103, EC 1.17.1.4). Catalysed by xanthine dehydrogenase small subunit: xdhA; xanthine dehydrogenase large subunit: xdhB.

[Reaction sequence 3]
1. IMP => Xanthosine 5'-phosphate. IMP + NAD+ + H2O <=> Xanthosine 5'-phosphate + NADH + H+ (R01130, EC 1.1.1.205). Catalysed by IMP dehydrogenase: guaB (HF888_03195).
2. Xanthosine 5'-phosphate => GMP. ATP + Xanthosine 5'-phosphate + Ammonia <=> AMP + Diphosphate + GMP (R01230, EC 6.3.5.2). Catalysed by GMP synthase (glutamine-hydrolysing): guaA (HF888_03200). Alternatively: ATP + Xanthosine 5'-phosphate + L-Glutamine + H2O <=> AMP + Diphosphate + GMP + L-Glutamate (R01231, EC 6.3.5.2). Catalysed by GMP synthase (glutamine-hydrolysing): guaA.
3. GMP <=> GDP. ATP + GMP <=> ADP + GDP (R00332, EC 2.7.4.8). Catalysed by guanylate kinase: gmk (HF888_00755).
4. GDP <=> GTP. ATP + GDP <=> ADP + GTP (R00330, EC 2.7.4.6). Catalysed by nucleoside-diphosphate kinase: ndk (HF888_03085).

[Reaction sequence 4]
1. IMP => N6-(1,2-Dicarboxyethyl)-AMP. GTP + IMP + L-Aspartate <=> GDP + Orthophosphate + N6-(1,2-Dicarboxyethyl)-AMP (R01135, EC 6.3.4.4). Catalysed by adenylosuccinate synthase: HF888_14605.
2. N6-(1,2-Dicarboxyethyl)-AMP => AMP. N6-(1,2-Dicarboxyethyl)-AMP <=> Fumarate + AMP (R01083, EC 4.3.2.2). Catalysed by adenylosuccinate lyase: purB.
3. AMP <=> ADP. ATP + AMP <=> 2 ADP (R00127, EC 2.7.4.3). Catalysed by adenylate kinase: adk (HF888_04960).
4. ADP <=> ATP. ATP + NDP <=> ADP + Nucleoside triphosphate (R00331, EC 2.7.4.6). Catalysed by nucleoside-diphosphate kinase: ndk.

[Reaction sequence 5]
1. ADP => dADP. dADP + Thioredoxin disulfide + H2O <=> Thioredoxin + ADP (R02017, EC 1.17.4.1). Catalysed by ribonucleoside-diphosphate reductase alpha chain: nrdA (HF888_10325); ribonucleoside-diphosphate reductase beta chain: nrdB (HF888_10330).
2. dADP <=> dATP. ATP + dADP <=> ADP + dATP (R01137, EC 2.7.4.6). Catalysed by nucleoside-diphosphate kinase: ndk.
3. New starting compound: GDP => dGDP. dGDP + Thioredoxin disulfide + H2O <=> GDP + Thioredoxin (R02019, EC 1.17.4.1). Catalysed by ribonucleoside-diphosphate reductase alpha chain: nrdA; ribonucleoside-diphosphate reductase beta chain: nrdB.
4. dGDP <=> dGTP. ATP + dGDP <=> ADP + dGTP (R01857, EC 2.7.4.6). Catalysed by nucleoside-diphosphate kinase: ndk.
5. New starting compound: CDP => dCDP. dCDP + Thioredoxin disulfide + H2O <=> Thioredoxin + CDP (R02024, EC 1.17.4.1). Catalysed by ribonucleoside-diphosphate reductase alpha chain: nrdA; ribonucleoside-diphosphate reductase beta chain: nrdB.
6. dCDP => dCTP. ATP + dCDP <=> ADP + dCTP (R02326, EC 2.7.4.6). Catalysed by nucleoside-diphosphate kinase: ndk.
7. New starting compound: UDP => dUDP. dUDP + Thioredoxin disulfide + H2O <=> Thioredoxin + UDP (R02018, EC 1.17.4.1). Catalysed by ribonucleoside-diphosphate reductase alpha chain: nrdA; ribonucleoside-diphosphate reductase beta chain: nrdB.
8. dUDP => dUTP. ATP + dUDP <=> ADP + dUTP (R02331, EC 2.7.4.6). Catalysed by nucleoside-diphosphate kinase: ndk.

[Reaction sequence 6]
1. GMP => Guanosine. GMP + H2O <=> Guanosine + Orthophosphate (R01227, EC 3.1.3.5, 3.1.3.-). Catalysed by 5'/3'-nucleotidase: HF888_02185, surE; GMP/IMP 5'-nucleotidase: yrfG.
2. Guanosine <=> Guanine. Guanosine + Orthophosphate <=> Guanine + alpha-D-Ribose 1-phosphate (R02147, EC 2.4.2.1). Catalysed by purine-nucleoside/S-methyl-5'-thioadenosine phosphorylase / adenosine deaminase: pgeF; purine/pyrimidine-nucleoside phosphorylase: HF888_05460.
3. Guanine => Xanthine. Guanine + H2O <=> Xanthine + Ammonia (R01676, EC 3.5.4.3). Catalysed by guanine deaminase: guaD (HF888_05390).
4. Xanthine => Urate. Reaction R02103 (xdhA, xdhB), as in step 7 of reaction sequence 2.

[Reaction sequence 7 (genes listed for only part of it)]
1. Xanthine => Urate. Reaction R02103 (xdhA, xdhB), as in step 7 of reaction sequence 2.
2. Urate => 5-Hydroxyisourate. Reaction R02106 or R09514.
3. 5-Hydroxyisourate => 5-Hydroxy-2-oxo-4-ureido-2,5-dihydro-1H-imidazole-5-carboxylate. 5-Hydroxyisourate + H2O <=> 5-Hydroxy-2-oxo-4-ureido-2,5-dihydro-1H-imidazole-5-carboxylate (R06601, EC 3.5.2.17). Catalysed by 5-hydroxyisourate hydrolase: uraH (HF888_05380).
4. 5-Hydroxy-2-oxo-4-ureido-2,5-dihydro-1H-imidazole-5-carboxylate => (S)-Allantoin. 5-Hydroxy-2-oxo-4-ureido-2,5-dihydro-1H-imidazole-5-carboxylate <=> (S)-Allantoin + CO2 (R06604, EC 4.1.1.97). Catalysed by 2-oxo-4-hydroxy-4-carboxy-5-ureidoimidazoline decarboxylase: uraD (HF888_05375).
5. (S)-Allantoin <=> Allantoate. (S)-Allantoin + H2O <=> Allantoate (R02425, EC 3.5.2.5). Catalysed by allantoinase: puuE (HF888_11130).
6. Allantoate <=> Urea. Allantoate + H2O <=> (S)-Ureidoglycolate + Urea (R02422, EC 3.5.3.4). Catalysed by allantoicase: alc (HF888_05370).

[Further reactions]
- D-Ribose 5-phosphate => 5-Phospho-alpha-D-ribose 1-diphosphate. ATP + D-Ribose 5-phosphate <=> AMP + 5-Phospho-alpha-D-ribose 1-diphosphate (R01049, EC 2.7.6.1). Catalysed by ribose-phosphate pyrophosphokinase: HF888_02510.
- 1-(5'-Phosphoribosyl)-5-amino-4-imidazolecarboxamide <=> 5-Amino-4-imidazolecarboxyamide. 1-(5'-Phosphoribosyl)-5-amino-4-imidazolecarboxamide + Diphosphate <=> 5-Amino-4-imidazolecarboxyamide + 5-Phospho-alpha-D-ribose 1-diphosphate (R04378, EC 2.4.2.7). Catalysed by adenine phosphoribosyltransferase: HF888_14105.
- AMP => Adenine. AMP + H2O <=> Adenine + D-Ribose 5-phosphate (R00182, EC 3.2.2.4). Catalysed by pyrimidine/purine-5'-nucleotide nucleosidase: HF888_03505.
- Adenine => Hypoxanthine. Adenine + H2O <=> Hypoxanthine + Ammonia (R01244, EC 3.5.4.2). Catalysed by adenine deaminase: HF888_11175.
- dAMP <=> dADP. ATP + dAMP <=> ADP + dADP (R01547, EC 2.7.4.3). Catalysed by adenylate kinase: adk.
- dAMP <=> Deoxyadenosine. dAMP + H2O <=> Deoxyadenosine + Orthophosphate (R02088, EC 3.1.3.5). Catalysed by 5'/3'-nucleotidase: HF888_02185, surE.
- AMP <=> Adenine. AMP + Diphosphate <=> Adenine + 5-Phospho-alpha-D-ribose 1-diphosphate (R00190, EC 2.4.2.7). Catalysed by adenine phosphoribosyltransferase: HF888_14105.
- Adenosine <=> Adenine. Adenosine + Orthophosphate <=> Adenine + alpha-D-Ribose 1-phosphate (R01561, EC 2.4.2.1). Catalysed by purine-nucleoside/S-methyl-5'-thioadenosine phosphorylase / adenosine deaminase: pgeF; purine/pyrimidine-nucleoside phosphorylase: HF888_05460.
- Xanthosine 5'-phosphate => Xanthosine. Xanthosine 5'-phosphate + H2O <=> Xanthosine + Orthophosphate (R02719, EC 3.1.3.5). Catalysed by 5'/3'-nucleotidase: HF888_02185, surE.
- Xanthosine <=> Xanthine. Xanthosine + Orthophosphate <=> Xanthine + alpha-D-Ribose 1-phosphate (R02297, EC 2.4.2.1). Catalysed by purine/pyrimidine-nucleoside phosphorylase: HF888_05460.
- (S)-Ureidoglycolate <=> Urea + Glyoxylate. (S)-Ureidoglycolate <=> Glyoxylate + Urea (R00776, EC 4.3.2.3). Catalysed by ureidoglycolate lyase: HF888_05385.
- Urea => HCO3- + Ammonia. Urea + 2 H2O <=> HCO3- + 2 Ammonia (R13420, EC 3.5.1.5). Catalysed by urease subunit alpha: ureC (HF888_16130); urease subunit beta: HF888_16135; urease subunit gamma: ureA (HF888_16140).
- P1,P4-Bis(5'-adenosyl)tetraphosphate => ADP. P1,P4-Bis(5'-adenosyl)tetraphosphate + H2O <=> 2 ADP (R00125, EC 3.6.1.41). Catalysed by bis(5'-nucleosyl)-tetraphosphatase (symmetrical): HF888_02285.
- ATP => AMP. ATP + H2O <=> AMP + Diphosphate (R00087, EC 3.6.1.9). Catalysed by nucleoside triphosphate diphosphatase: mazG (HF888_04935).
- ATP => 3',5'-Cyclic AMP. ATP <=> 3',5'-Cyclic AMP + Diphosphate (R00089, EC 4.6.1.1). Catalysed by adenylate cyclase: HF888_06730, HF888_08845, HF888_13245; adenylate cyclase, class 1: HF888_00640.
- 3',5'-Cyclic AMP => AMP. 3',5'-Cyclic AMP + H2O <=> AMP (R00191, EC 3.1.4.53). Catalysed by 3',5'-cyclic-AMP phosphodiesterase: cpdA (HF888_15145).
- dGTP => dGMP. dGTP + H2O <=> dGMP + Diphosphate (R01855, EC 3.6.1.-). Catalysed by XTP/dITP diphosphohydrolase: rdgB (HF888_00715).
- dGMP <=> Deoxyguanosine. dGMP + H2O <=> Deoxyguanosine + Orthophosphate (R01968, EC 3.1.3.5). Catalysed by 5'/3'-nucleotidase: HF888_02185, surE.
- dGMP <=> dGDP. ATP + dGMP <=> ADP + dGDP (R02090, EC 2.7.4.8). Catalysed by guanylate kinase: gmk.
- N6-Succino-2-amino-2'-deoxyadenylate => dZMP. N6-Succino-2-amino-2'-deoxyadenylate <=> dZMP + Fumarate (R12851, EC 4.3.2.2). Catalysed by adenylosuccinate lyase: purB.
- dZMP => dZDP. dZMP + ATP <=> dZDP + ADP (R12852, EC 2.7.4.8). Catalysed by guanylate kinase: gmk.
- dZDP => dZTP. dZDP + ATP <=> dZTP + ADP (R12853, EC 2.7.4.6). Catalysed by nucleoside-diphosphate kinase: ndk.
- dGTP => Deoxyguanosine. dGTP + H2O <=> Deoxyguanosine + Triphosphate (R01856, EC 3.1.5.1). Catalysed by dGTPase: HF888_06000.
- GTP => GMP. GTP + H2O <=> GMP + Diphosphate (R00426, EC 3.6.1.9). Catalysed by nucleoside triphosphate diphosphatase: mazG.
- GTP => Guanosine 3'-diphosphate 5'-triphosphate. ATP + GTP <=> AMP + Guanosine 3'-diphosphate 5'-triphosphate (R00429, EC 2.7.6.5). Catalysed by GTP pyrophosphokinase: relA (HF888_04930); GTP diphosphokinase / guanosine-3',5'-bis(diphosphate) 3'-diphosphatase: HF888_00765.
- Guanosine 3'-diphosphate 5'-triphosphate <=> Guanosine 3',5'-bis(diphosphate). Guanosine 3'-diphosphate 5'-triphosphate + H2O <=> Guanosine 3',5'-bis(diphosphate) + Orthophosphate (R03409, EC 3.6.1.11, 3.6.1.40). Catalysed by exopolyphosphatase / guanosine-5'-triphosphate,3'-diphosphate pyrophosphatase: ppx (HF888_01275).
- Guanosine 3',5'-bis(diphosphate) <=> GDP. Guanosine 3',5'-bis(diphosphate) + H2O <=> GDP + Diphosphate (R00336, EC 3.1.7.2). Catalysed by GTP diphosphokinase / guanosine-3',5'-bis(diphosphate) 3'-diphosphatase: HF888_00765.
- GTP => 3',5'-Cyclic GMP. GTP <=> 3',5'-Cyclic GMP + Diphosphate (R00434, EC 4.6.1.1). Catalysed by adenylate cyclase: HF888_06730, HF888_08845, HF888_13245; adenylate cyclase, class 1: HF888_00640.
- IDP <=> ITP. ATP + IDP <=> ADP + ITP (R00722, EC 2.7.4.6). Catalysed by nucleoside-diphosphate kinase: ndk.
- ITP => IMP. ITP + H2O <=> IMP + Diphosphate (R00720, EC 3.6.1.66). Catalysed by XTP/dITP diphosphohydrolase: rdgB; nucleoside triphosphate diphosphatase: mazG.
- ADP-ribose => D-Ribose 5-phosphate. ADP-ribose + H2O <=> AMP + D-Ribose 5-phosphate (R01054, EC 3.6.1.13, 3.6.1.-). Catalysed by ADP-ribose diphosphatase: HF888_15135; ADP compounds hydrolase: nudE (HF888_01385).
- alpha-D-Ribose 1-phosphate <=> D-Ribose 5-phosphate (R01057, EC 5.4.2.2). Catalysed by phosphomannomutase / phosphoglucomutase: HF888_01195.
- XTP => Xanthosine 5'-phosphate. XTP + H2O <=> Xanthosine 5'-phosphate + Diphosphate (R02720, EC 3.6.1.66). Catalysed by XTP/dITP diphosphohydrolase: rdgB.
- dIDP <=> dITP. ATP + dIDP <=> ADP + dITP (R03530, EC 2.7.4.6). Catalysed by nucleoside-diphosphate kinase: ndk.
- dITP => 2'-Deoxyinosine 5'-phosphate. dITP + H2O <=> 2'-Deoxyinosine 5'-phosphate + Diphosphate (R03531, EC 3.6.1.66). Catalysed by XTP/dITP diphosphohydrolase: rdgB.
- 3'-AMP => Adenosine. 3'-AMP + H2O <=> Adenosine + Orthophosphate (R01562, EC 3.1.3.6). Catalysed by 5'/3'-nucleotidase: HF888_02185, surE.
- Guanosine 3'-phosphate => Guanosine. Guanosine 3'-phosphate + H2O <=> Guanosine + Orthophosphate (R02148, EC 3.1.3.6). Catalysed by 5'/3'-nucleotidase: HF888_02185, surE.
- Sulfate => Adenylyl sulfate. ATP + Sulfate <=> Diphosphate + Adenylyl sulfate (R00529, EC 2.7.7.4). Catalysed by sulfate adenylyltransferase subunit 1: cysN (HF888_03285); sulfate adenylyltransferase subunit 2: cysD (HF888_03290), cysD (HF888_13700).

This pathway is Purine metabolism - Bermanella marisrubri.
KEGG pathway bmar00230
Class: Metabolism > Nucleotide metabolism

[Modules complete in this genome]
- De novo purine biosynthesis, PRPP + glutamine => IMP (M00048)
- Adenine ribonucleotide biosynthesis, IMP => ADP,ATP (M00049)
- Guanine ribonucleotide biosynthesis, IMP => GDP,GTP (M00050)
- Deoxyribonucleotide biosynthesis, ADP/GDP/CDP/UDP => dATP/dGTP/dCTP/dUTP (M00053)
- PRPP biosynthesis, ribose-5P => PRPP (M00005)
- Guanine ribonucleotide degradation, GMP => Urate (M00959)
- Adenine ribonucleotide degradation, AMP => Urate (M00958)
